Organism: Actinomadura physcomitrii. Proteins placed by automatic annotation (unreviewed entries).

Sub-pathway: UDP-alpha-D-glucuronate from UDP-alpha-D-glucose
Step 1 of 1: UDP-glucose 6-dehydrogenase (EC 1.1.1.22). Genes: F8568_001845 (A0A6I4LZU5), F8568_041135 (A0A6I4MS40)
  UDP-alpha-D-glucose + 2 NAD(+) + H2O = UDP-alpha-D-glucuronate + 2 NADH + 3 H(+) [RHEA:23596]

Pathway: UDP-alpha-D-glucuronate biosynthesis (nucleotide-sugar biosynthesis) in Actinomadura physcomitrii.
